UDP-alpha-D-glucuronate biosynthesis in Pedobacter frigidisoli

Class: Nucleotide-sugar biosynthesis. Proteins placed by automatic annotation (unreviewed entries).

Sub-pathway: UDP-alpha-D-glucuronate from UDP-alpha-D-glucose
Step 1 of 1: UDP-glucose 6-dehydrogenase (EC 1.1.1.22). Genes: EZ449_19615 (A0A4R0NRM5), EZ449_17010 (A0A4R0NTM0)
  UDP-alpha-D-glucose + 2 NAD(+) + H2O = UDP-alpha-D-glucuronate + 2 NADH + 3 H(+) [RHEA:23596]
